Reactions with no subsystem in Cupriavidus pinatubonensis (strain JMP134 / LMG 1197) (part 3 of 8)
Subsystem of Path2Models BMID000000141901, a genome-scale metabolic model of Cupriavidus pinatubonensis (strain JMP134 / LMG 1197). It holds 972 reactions and 1063 genes.

222. MNXR23878_i, EC 1.1.1.100
   H(+) + NADPH + a 3-oxo-myristoyl-[acp] <=> NADP(+) + an (3R)-3-hydroxymyristoyl-[acp]  (intracellular)

223. MNXR23879_i, EC 4.2.1.59
   H2O + a trans tetradec-2-enoyl-[acp] <=> an (3R)-3-hydroxymyristoyl-[acp]  (intracellular)
   Genes: MetaCyc_GIW3_1890_MONOMER

224. MNXR38093_i, EC 2.3.1.191
   H(+) + UDP-2,3-bis(3-hydroxytetradecanoyl)-D-glucosamine(2-) + holo-[acyl-carrier protein] <=> UDP-3-O-[(3R)-3-hydroxytetradecanoyl]-D-glucosamine(1-) + an (3R)-3-hydroxymyristoyl-[acp]  (intracellular)
   Genes: MetaCyc_GIW3_1891_MONOMER

225. MNXR38095_i, EC 2.3.1.129
   UDP-N-acetyl-alpha-D-glucosamine(2-) + an (3R)-3-hydroxymyristoyl-[acp] <=> UDP-3-O-[(3R)-3-hydroxytetradecanoyl]-N-acetyl-alpha-D-glucosamine + holo-[acyl-carrier protein]  (intracellular)
   Genes: MetaCyc_GIW3_1889_MONOMER

226. MNXR64009_i, EC 2.3.1.41
   a cis-delta17-C36:1-[acp] + a malonyl-[acp] <=> a cis-delta19-3-oxo-C38:1-[acp] + CO(2) + holo-[acyl-carrier protein]  (intracellular)
   Genes: MetaCyc_GIW3_4001_MONOMER or MetaCyc_GIW3_2299_MONOMER or MetaCyc_GIW3_2303_MONOMER

227. MNXR64012_i, EC 1.1.1.100
   H(+) + a cis-delta19-3-oxo-C38:1-[acp] + NADPH <=> a cis-delta19-3-hydroxyC38:1-[acp] + NADP(+)  (intracellular)

228. MNXR1262_i
   H(+) + cobalt-precorrin-6A + NADPH <=> cobalt-precorrin-6B + NADP(+)  (intracellular)

229. MNXR17541_i, EC 2.1.1.-
   H(+) + S-adenosyl-L-homocysteine + cobalt-precorrin-7 <=> S-adenosyl-L-methionine + cobalt-precorrin-6B  (intracellular)

230. MNXR9218_i, EC 2.1.1.195
   2 H(+) + S-adenosyl-L-homocysteine + cobalt-precorrin-6A <=> S-adenosyl-L-methionine + cobalt-precorrin-5B  (intracellular)

231. MNXR9226_i, EC 3.7.1.12
   H2O + cobalt-precorrin-5A <=> H(+) + cobalt-precorrin-5B + acetaldehyde  (intracellular)

232. fluoroacetaldehyde:L-threonine aldehydetransferase (MNXR8202_i), EC 2.2.1.8
   4-fluoro-L-threonine zwitterion + acetaldehyde <=> L-threonine zwitterion + fluoroacetaldehyde  (intracellular)
   KEGG R07247

233. MNXR21689_i
   fluoroacetaldehyde + glycerone phosphate <=> 5-fluoro-5-deoxy-d-ribulose-1-phosphate  (intracellular)

234. MNXR21688_i, EC 5.3.1.-
   5-fluoro-5-deoxy-D-ribose-1-phosphate <=> 5-fluoro-5-deoxy-d-ribulose-1-phosphate  (intracellular)

235. MNXR23047_i, EC 1.2.3.1
   H2O + dioxygen + acetaldehyde <=> H(+) + hydrogen peroxide + acetate  (intracellular)
   Genes: MetaCyc_GIW3_1761_MONOMER

236. MNXR61847_i, EC 2.8.3.8
   acetate + a 2,3,4-saturated fatty acyl CoA <=> acetyl-CoA(4-) + fatty acid anion  (intracellular)
   Genes: MetaCyc_GIW3_5671_MONOMER or MetaCyc_GIW3_1279_MONOMER or MetaCyc_GIW3_1522_MONOMER

237. N-Acyl-L-aspartate amidohydrolase (MNXR54127_i), EC 3.5.1.15
   H2O + N-acyl-L-aspartic acid <=> L-aspartate(1-) + fatty acid anion  (intracellular)
   Genes: MetaCyc_GIW3_6213_MONOMER or MetaCyc_GIW3_3515_MONOMER
   KEGG R00546

238. aldehyde:NADP+ oxidoreductase (MNXR7114_i), EC 1.2.1.4, 1.2.1.5
   H2O + aldehyde + NADP(+) <=> 2 H(+) + NADPH + fatty acid anion  (intracellular)
   Genes: MetaCyc_GIW3_6517_MONOMER or MetaCyc_GIW3_3787_MONOMER or MetaCyc_GIW3_3795_MONOMER or MetaCyc_GIW3_3837_MONOMER or MetaCyc_GIW3_3932_MONOMER or MetaCyc_GIW3_4235_MONOMER or MetaCyc_GIW3_4712_MONOMER or MetaCyc_GIW3_4826_MONOMER or MetaCyc_GIW3_4945_MONOMER or MetaCyc_GIW3_5356_MONOMER or MetaCyc_GIW3_5575_MONOMER or MetaCyc_GIW3_5963_MONOMER or MetaCyc_GIW3_873_MONOMER or MetaCyc_GIW3_1495_MONOMER or MetaCyc_GIW3_1846_MONOMER or MetaCyc_GIW3_1923_MONOMER or MetaCyc_GIW3_3103_MONOMER
   KEGG R00634

239. Acyl phosphate phosphohydrolase (MNXR6741_i), EC 3.6.1.7
   H(+) + fatty acid anion + phosphate <=> acyl monophosphate + H2O  (intracellular)
   Genes: MetaCyc_GIW3_6275_MONOMER or MetaCyc_GIW3_3082_MONOMER
   KEGG R00539

240. Monocarboxylic acid amide amidohydrolase (MNXR35946_i), EC 3.5.1.4
   H2O + monocarboxylic acid amide <=> H(+) + NH4(+) + fatty acid anion  (intracellular)
   Genes: MetaCyc_GIW3_6067_MONOMER or MetaCyc_GIW3_4621_MONOMER or MetaCyc_GIW3_5219_MONOMER or MetaCyc_GIW3_1675_MONOMER or MetaCyc_GIW3_3842_MONOMER or MetaCyc_GIW3_4149_MONOMER or MetaCyc_GIW3_4219_MONOMER or MetaCyc_GIW3_4958_MONOMER or MetaCyc_GIW3_1405_MONOMER or MetaCyc_GIW3_1636_MONOMER or MetaCyc_GIW3_6426_MONOMER
   KEGG R03909

241. MNXR61872_i, EC 3.5.1.14
   H2O + an N-acylated aliphatic-L-amino acid <=> fatty acid anion + an aliphatic L-amino acid  (intracellular)
   Genes: MetaCyc_GIW3_1372_MONOMER

242. Carboxylic-ester hydrolase (MNXR59173_i), EC 3.1.1.1
   H(+) + fatty acid anion + a primary alcohol <=> carboxylic ester + H2O  (intracellular)
   Genes: MetaCyc_GIW3_4249_MONOMER or MetaCyc_GIW3_4771_MONOMER or MetaCyc_GIW3_4075_MONOMER or MetaCyc_GIW3_4373_MONOMER
   KEGG R00630

243. Aldehyde:oxygen oxidoreductase (MNXR7225_i), EC 1.2.3.1
   H2O + aldehyde + dioxygen <=> H(+) + hydrogen peroxide + fatty acid anion  (intracellular)
   Genes: MetaCyc_GIW3_1761_MONOMER
   KEGG R00635

244. N-Acyl-D-amino acid amidohydrolase (MNXR7062_i), EC 3.5.1.81
   H2O + a N-acyl-D-amino acid <=> fatty acid anion + a D-amino acid  (intracellular)
   Genes: MetaCyc_GIW3_4096_MONOMER
   KEGG R02192

245. MNXR63220_i, EC 1.2.1.3
   H2O + fatty aldehyde + NAD(+) <=> H(+) + NADH(2-) + fatty acid anion  (intracellular)
   Genes: MetaCyc_GIW3_3752_MONOMER or MetaCyc_GIW3_1476_MONOMER or MetaCyc_GIW3_2660_MONOMER or MetaCyc_GIW3_6021_MONOMER

246. MNXR23949_i, EC 1.3.1.9
   H(+) + NADH(2-) + a trans hex-2-enoyl-[acp] <=> a hexanoyl-[acp] + NAD(+)  (intracellular)

247. MNXR23866_i, EC 1.3.1.39
   H(+) + NADPH + a trans hex-2-enoyl-[acp] <=> NADP(+) + a hexanoyl-[acp]  (intracellular)

248. MNXR63197_i
   H(+) + 3-oxo-3-phenylpropionyl-CoA + NADPH <=> 3-hydroxy-3-phenylpropionyl-CoA + NADP(+)  (intracellular)

249. MNXR22491_i
   H2O + (E)-cinnamoyl-CoA(4-) <=> 3-hydroxy-3-phenylpropionyl-CoA  (intracellular)

250. MNXR24381_i, EC 1.3.1.-
   a (1'-hydroxy-3',5'-dioxo-2'-(3''-oxobutanoyl)cyclohexyl)-3,5-dioxohexanethioate-[PKS-acp] + NADPH <=> a (1',5'-dihydroxy-3'-oxo-2'-(3''-oxobutanoyl)cyclohexyl)-3,5-dioxohexanethioate-[PKS-acp] + NADP(+)  (intracellular)
   Genes: MetaCyc_GIW3_4079_MONOMER or MetaCyc_GIW3_5310_MONOMER or MetaCyc_GIW3_1329_MONOMER or MetaCyc_GIW3_2928_MONOMER or MetaCyc_GIW3_3447_MONOMER

251. NADPH:quinone oxidoreductase (MNXR60400_i), EC 1.6.5.10, 1.6.5.2
   H(+) + a quinone + NADPH <=> a quinol + NADP(+)  (intracellular)
   Genes: MetaCyc_GIW3_6191_MONOMER or MetaCyc_GIW3_6373_MONOMER or MetaCyc_GIW3_2040_MONOMER or MetaCyc_GIW3_3277_MONOMER
   KEGG R07359

252. MNXR37177_i, EC 1.1.5.4
   a quinone + (S)-malate <=> a quinol + oxaloacetate  (intracellular)
   Genes: MetaCyc_GIW3_6445_MONOMER or MetaCyc_GIW3_5377_MONOMER

253. MNXR61478_i, EC 2.3.3.5
   H2O + oxaloacetate + propanoyl-CoA <=> H(+) + CoA + (2S,3S)-2-methylcitrate(3-)  (intracellular)
   Genes: MetaCyc_GIW3_1829_MONOMER or MetaCyc_GIW3_2368_MONOMER

254. MNXR20228_i, EC 4.1.3.34
   oxaloacetate + a [citrate-lyase] (acetyl form) <=> a [citrate-lyase] (citryl form)  (intracellular)
   Genes: MetaCyc_GIW3_4224_MONOMER or MetaCyc_GIW3_2367_MONOMER

255. MNXR20229_i, EC 2.8.3.10
   citrate + a [citrate-lyase] (acetyl form) <=> a [citrate-lyase] (citryl form) + acetate  (intracellular)
   Genes: MetaCyc_GIW3_4224_MONOMER or MetaCyc_GIW3_2367_MONOMER

256. O3-Acetyl-L-serine acetate-lyase (adding hydrogen sulfide) (MNXR15376_i), EC 2.5.1.47
   2 H(+) + acetate + L-selenocysteine zwitterion <=> H(+) + O-acetyl-L-serine zwitterion + hydrogen selenide  (intracellular)
   Genes: MetaCyc_GIW3_1824_MONOMER or MetaCyc_GIW3_4819_MONOMER or MetaCyc_GIW3_2604_MONOMER
   KEGG R03601

257. MNXR62703_i
   H(+) + NADPH + glutathioselenol(1-) <=> NADP(+) + glutathione + hydrogen selenide  (intracellular)

258. MNXR20655_i, EC 1.8.4.-
   2 glutathione + an oxidized glutaredoxin <=> glutathione disulfide(2-) + a reduced glutaredoxin  (intracellular)

259. MNXR24028_i, EC 1.20.4.1
   H2O + arsenite(1-) + an oxidized glutaredoxin <=> a reduced glutaredoxin + arsenate(2-)  (intracellular)
   Genes: MetaCyc_GIW3_1542_MONOMER or MetaCyc_GIW3_3335_MONOMER

260. MNXR37677_i, EC 2.4.2.1
   purine ribonucleoside + arsenate(2-) <=> ribose-1-arsenate + purine nucleobase  (intracellular)
   Genes: MetaCyc_GIW3_1172_MONOMER

261. MNXR22786_i
   H(+) + ribose-1-arsenate + dihydrolipoate <=> lipoate + aldehydo-D-ribose + arsenite(1-)  (intracellular)
   Genes: MetaCyc_GIW3_1542_MONOMER or MetaCyc_GIW3_3335_MONOMER

262. MNXR24255_i
   beta-D-ribose <=> aldehydo-D-ribose  (intracellular)

263. MNXR24172_i, EC 3.2.2.1
   H2O + guanosine <=> aldehydo-D-ribose + guanine  (intracellular)

264. MNXR5507_i, EC 3.2.2.-
   H2O + cytidine <=> aldehydo-D-ribose + cytosine  (intracellular)

265. MNXR6175_i, EC 3.2.2.3
   H2O + uridine <=> uracil + aldehydo-D-ribose  (intracellular)

266. MNXR20082_i, EC 3.2.2.7
   H2O + adenosine <=> adenine + aldehydo-D-ribose  (intracellular)

267. MNXR24120_i, EC 2.4.99.17
   2 H(+) + an epoxyqueuosine34 in tRNA + adenine + L-methionine zwitterion <=> a 7-aminomethyl-7-deazaguanosine34 in tRNA + S-adenosyl-L-methionine  (intracellular)
   Genes: MetaCyc_GIW3_2854_MONOMER

268. MNXR63854_i, EC 2.4.2.29
   7-ammoniomethyl-7-deazaguanine + a guanine34 in tRNA <=> a 7-aminomethyl-7-deazaguanosine34 in tRNA + guanine  (intracellular)
   Genes: MetaCyc_GIW3_2855_MONOMER

269. MNXR62085_i, EC 2.4.2.29
   H(+) + queuine + a guanine34 in tRNA <=> guanine + queuosine at position 34 of a tRNA  (intracellular)
   Genes: MetaCyc_GIW3_2855_MONOMER

270. MNXR49556_i
   an epoxyqueuosine34 in tRNA <=> queuosine at position 34 of a tRNA  (intracellular)
   Genes: MetaCyc_GIW3_586_MONOMER

271. MNXR37817_i, EC 2.1.1.133
   S-adenosyl-L-homocysteine + cobalt-precorrin-5A <=> S-adenosyl-L-methionine + cobalt-precorrin-4  (intracellular)
   Genes: MetaCyc_GIW3_5096_MONOMER

272. MNXR37816_i, EC 2.1.1.131
   H(+) + S-adenosyl-L-methionine + cobalt-precorrin-3 <=> S-adenosyl-L-homocysteine + cobalt-precorrin-4  (intracellular)
   Genes: MetaCyc_GIW3_5096_MONOMER

273. MNXR37815_i, EC 2.1.1.151
   H(+) + S-adenosyl-L-homocysteine + cobalt-precorrin-3 <=> S-adenosyl-L-methionine + cobalt-precorrin-2  (intracellular)
   Genes: MetaCyc_GIW3_5096_MONOMER

274. MNXR49040_i, EC 2.8.1.6
   H(+) + biotin + 2 5'-deoxyadenosine + 2 L-methionine zwitterion + an unsulfurated sulfur acceptor <=> dethiobiotin(1-) + 2 S-adenosyl-L-methionine + S-sulfanyl-[acceptor]  (intracellular)
   Genes: MetaCyc_GIW3_150_MONOMER

275. MNXR49618_i
   an L-cysteine desulfurase + S-sulfanyl-[acceptor] <=> an [L-cysteine desulfurase]-S-sulfanyl-L-cysteine + a sulfur acceptor  (intracellular)
   Genes: MetaCyc_GIW3_1066_MONOMER or MetaCyc_GIW3_5618_MONOMER

276. MNXR24160_i, EC 2.8.1.7
   L-cysteine zwitterion + an L-cysteine desulfurase <=> L-alanine zwitterion + an [L-cysteine desulfurase]-S-sulfanyl-L-cysteine  (intracellular)
   Genes: MetaCyc_GIW3_6417_MONOMER or MetaCyc_GIW3_1066_MONOMER or MetaCyc_GIW3_5618_MONOMER

277. MNXR22178_i, EC 2.8.1.11
   a carboxy-adenylated small subunit of molybdopterin synthase + an [L-cysteine desulfurase]-S-sulfanyl-L-cysteine <=> a thiocarboxylated small subunit of molybdopterin synthase + AMP + an L-cysteine desulfurase  (intracellular)

278. MNXR63500_i, EC 2.8.1.12
   2 a small subunit of molybdopterin synthase + molybdopterin(3-) <=> 2 a thiocarboxylated small subunit of molybdopterin synthase + precursor Z + H2O  (intracellular)
   Genes: MetaCyc_GIW3_2010_MONOMER or MetaCyc_GIW3_2011_MONOMER

279. MNXR9544_i, EC 4.1.99.18
   diphosphate(3-) + precursor Z <=> GTP  (intracellular)

280. MNXR22265_i
   AMP + an L-cysteine desulfurase + a thiocarboxy-adenylated-[ThiS-Protein] <=> an [L-cysteine desulfurase]-S-sulfanyl-L-cysteine + a carboxy-adenylated-[ThiS sulfur-carrier protein]  (intracellular)

281. MNXR24016_i
   a ThiI sulfur-carrier protein + AMP + a thiocarboxy-adenylated-[ThiS-Protein] <=> a [ThiI sulfur-carrier protein]-S-sulfanylcysteine + a carboxy-adenylated-[ThiS sulfur-carrier protein]  (intracellular)

282. MNXR49832_i, EC 2.8.1.7
   L-cysteine zwitterion + a [ThiI sulfur-carrier protein]-L-cysteine <=> a [ThiI sulfur-carrier protein]-S-sulfanylcysteine + L-alanine zwitterion  (intracellular)
   Genes: MetaCyc_GIW3_1066_MONOMER or MetaCyc_GIW3_5618_MONOMER

283. MNXR62633_i, EC 2.8.1.7
   H(+) + L-cysteine zwitterion + a sulfur acceptor <=> L-alanine zwitterion + S-sulfanyl-[acceptor]  (intracellular)
   Genes: MetaCyc_GIW3_1066_MONOMER or MetaCyc_GIW3_5618_MONOMER

284. MNXR49860_i, EC 2.8.1.-
   H(+) + S-adenosyl-L-homocysteine + 5'-deoxyadenosine + L-methionine zwitterion + an unsulfurated sulfur acceptor + 2-methylthio-N-6-isopentyl adenosine-37 tRNA <=> 2 S-adenosyl-L-methionine + N-6-isopentyl adenosine-37 tRNA + S-sulfanyl-[acceptor]  (intracellular)
   Genes: MetaCyc_GIW3_517_MONOMER

285. MNXR57390_i, EC 2.1.1.176
   H(+) + 5-methylcytosine967 in 16S rRNA + S-adenosyl-L-homocysteine <=> cytosine967 in 16S rRNA + S-adenosyl-L-methionine  (intracellular)
   Genes: MetaCyc_GIW3_3471_MONOMER

286. S-adenosyl-L-methionine:tRNA 5-methylaminomethyl-2-thiouridine methyltransferase (MNXR59168_i), EC 2.1.1.61
   H(+) + S-adenosyl-L-homocysteine + tRNA containing 5-methylaminomethyl-2-thiouridylate <=> S-adenosyl-L-methionine + a tRNA containing 5-aminomethyl-2-thiouridine  (intracellular)
   Genes: MetaCyc_GIW3_1393_MONOMER or MetaCyc_GIW3_2868_MONOMER
   KEGG R00601

287. MNXR61481_i, EC 2.1.1.113
   H(+) + S-adenosyl-L-homocysteine + a DNA-N4-methylcytosine <=> DNA-Cytosines + S-adenosyl-L-methionine  (intracellular)
   Genes: MetaCyc_GIW3_3099_MONOMER

288. MNXR5286_i, EC 2.1.1.107
   H(+) + 2 S-adenosyl-L-homocysteine + precorrin-2(7-) <=> 2 S-adenosyl-L-methionine + uroporphyrinogen III(8-)  (intracellular)
   Genes: MetaCyc_GIW3_5096_MONOMER or MetaCyc_GIW3_705_MONOMER or MetaCyc_GIW3_2737_MONOMER

289. MNXR63937_i
   S-adenosyl-L-homocysteine + a protein containing methylthiolated aspartate <=> S-adenosyl-L-methionine + protein polypeptide chain  (intracellular)
   Genes: MetaCyc_GIW3_1366_MONOMER

290. MNXR61742_i, EC 3.4.11.15, 3.4.11.20, 3.4.11.21, 3.4.11.3, 3.4.11.6, 3.4.18.1, 3.4.21.-, 3.4.21.1, 3.4.21.10, 3.4.21.100, 3.4.21.102, 3.4.21.103, 3.4.21.106, 3.4.21.107, 3.4.21.108, 3.4.21.109, 3.4.21.112, 3.4.21.117, 3.4.21.118, 3.4.21.12, 3.4.21.19, 3.4.21.2, 3.4.21.20, 3.4.21.25, 3.4.21.26, 3.4.21.3, 3.4.21.34, 3.4.21.35, 3.4.21.36, 3.4.21.37, 3.4.21.39, 3.4.21.4, 3.4.21.48, 3.4.21.49, 3.4.21.50, 3.4.21.53, 3.4.21.57, 3.4.21.59, 3.4.21.61, 3.4.21.62, 3.4.21.63, 3.4.21.64, 3.4.21.65, 3.4.21.66, 3.4.21.67, 3.4.21.70, 3.4.21.71, 3.4.21.76, 3.4.21.78, 3.4.21.79, 3.4.21.80, 3.4.21.81, 3.4.21.82, 3.4.21.90, 3.4.21.91, 3.4.21.92, 3.4.21.93, 3.4.21.94, 3.4.21.96, 3.4.21.97, 3.4.21.99, 3.4.22.1, 3.4.22.10, 3.4.22.15, 3.4.22.16, 3.4.22.2, 3.4.22.25, 3.4.22.27, 3.4.22.3, 3.4.22.30, 3.4.22.31, 3.4.22.32, 3.4.22.33, 3.4.22.34, 3.4.22.35, 3.4.22.37, 3.4.22.38, 3.4.22.39, 3.4.22.41, 3.4.22.42, 3.4.22.43, 3.4.22.44, 3.4.22.46, 3.4.22.47, 3.4.22.48, 3.4.22.50, 3.4.22.51, 3.4.22.52, 3.4.22.6, 3.4.22.67, 3.4.22.7, 3.4.22.8, 3.4.23.1, 3.4.23.12, 3.4.23.16, 3.4.23.18, 3.4.23.19, 3.4.23.2, 3.4.23.20, 3.4.23.21, 3.4.23.22, 3.4.23.23, 3.4.23.24, 3.4.23.25, 3.4.23.26, 3.4.23.28, 3.4.23.29, 3.4.23.3, 3.4.23.30, 3.4.23.31, 3.4.23.32, 3.4.23.34, 3.4.23.40, 3.4.23.41, 3.4.23.42, 3.4.23.44, 3.4.23.47, 3.4.23.49, 3.4.23.5, 3.4.24.1, 3.4.24.11, 3.4.24.12, 3.4.24.15, 3.4.24.17, 3.4.24.18, 3.4.24.20, 3.4.24.21, 3.4.24.22, 3.4.24.23, 3.4.24.24, 3.4.24.25, 3.4.24.26, 3.4.24.27, 3.4.24.28, 3.4.24.29, 3.4.24.30, 3.4.24.31, 3.4.24.33, 3.4.24.34, 3.4.24.35, 3.4.24.36, 3.4.24.37, 3.4.24.38, 3.4.24.39, 3.4.24.40, 3.4.24.41, 3.4.24.42, 3.4.24.43, 3.4.24.44, 3.4.24.45, 3.4.24.46, 3.4.24.47, 3.4.24.48, 3.4.24.49, 3.4.24.50, 3.4.24.51, 3.4.24.52, 3.4.24.53, 3.4.24.54, 3.4.24.6, 3.4.24.60, 3.4.24.61, 3.4.24.62, 3.4.24.63, 3.4.24.65, 3.4.24.66, 3.4.24.67, 3.4.24.69, 3.4.24.72, 3.4.24.73, 3.4.24.74, 3.4.24.78, 3.4.24.81, 3.4.24.83, 3.4.24.85, 3.4.25.1, 5.3.4.1
   protein polypeptide chain <=> a peptide  (intracellular)
   Genes: MetaCyc_GIW3_304_MONOMER or MetaCyc_GIW3_1395_MONOMER or MetaCyc_GIW3_1396_MONOMER or MetaCyc_GIW3_2799_MONOMER or MetaCyc_GIW3_1397_MONOMER

291. MNXR61806_i, EC 3.4.24.32, 3.5.1.28
   H2O + peptidoglycan <=> N-acetylmuramate + a peptide  (intracellular)
   Genes: MetaCyc_GIW3_588_MONOMER

292. MNXR61739_i, EC 3.4.11.1, 3.4.11.14, 3.4.11.16, 3.4.11.9, 3.4.16.5, 3.4.17.1, 3.4.17.18, 3.4.17.19
   H2O + a peptide <=> an L-amino acid + a peptide  (intracellular)
   Genes: MetaCyc_GIW3_495_MONOMER or MetaCyc_GIW3_1944_MONOMER or MetaCyc_GIW3_2483_MONOMER or MetaCyc_GIW3_2729_MONOMER

293. MNXR36924_i, EC 3.4.13.21
   an L-amino acid + L-aspartate(1-) <=> a dipetide with aspartate at N-terminal + H2O  (intracellular)
   Genes: MetaCyc_GIW3_5617_MONOMER

294. MNXR36926_i, EC 3.4.13.9
   L-proline + an L-amino acid <=> a dipeptide with proline at carboxy terminal + H2O  (intracellular)
   Genes: MetaCyc_GIW3_5549_MONOMER

295. MNXR61750_i, EC 3.4.13.19
   dipeptide <=> 2 an L-amino acid  (intracellular)
   Genes: MetaCyc_GIW3_4897_MONOMER

296. MNXR61741_i, EC 3.4.11.-, 3.4.11.13, 3.4.11.22, 3.4.11.23
   H2O + protein polypeptide chain <=> an L-amino acid + a peptide  (intracellular)
   Genes: MetaCyc_GIW3_1944_MONOMER or MetaCyc_GIW3_2483_MONOMER

297. MNXR61958_i, EC 2.3.2.2
   5-L-glutamyl amino acid + a peptide <=> a (5-L-glutamyl)-L-peptide + an L-amino acid  (intracellular)
   Genes: MetaCyc_GIW3_4039_MONOMER or MetaCyc_GIW3_847_MONOMER or MetaCyc_GIW3_1013_MONOMER

298. MNXR61747_i, EC 3.4.11.5
   L-proline + a peptide <=> a L-prolyl peptide + H2O  (intracellular)
   Genes: MetaCyc_GIW3_3558_MONOMER

299. MNXR61767_i, EC 3.4.19.3, 3.4.19.6
   H2O + a 5-oxoprolyl-peptide <=> a peptide + 5-oxo-L-prolinate  (intracellular)
   Genes: MetaCyc_GIW3_92_MONOMER

300. MNXR61801_i, EC 3.4.23.43
   a cleaved type IV prepillin + a peptide <=> a type IV prepillin  (intracellular)
   Genes: MetaCyc_GIW3_3010_MONOMER

301. MNXR61786_i, EC 3.4.21.89
   H2O + a peptide with a leader sequence <=> a leader sequence + a peptide  (intracellular)
   Genes: MetaCyc_GIW3_2292_MONOMER

302. MNXR61745_i, EC 3.4.11.19
   H2O + a protein with N-terminal D-amino acid <=> a peptide + a D-amino acid  (intracellular)
   Genes: MetaCyc_GIW3_1943_MONOMER

303. MNXR61783_i, EC 3.4.21.83, 3.4.24.16, 3.4.24.70
   oligopeptide <=> a peptide  (intracellular)
   Genes: MetaCyc_GIW3_1311_MONOMER

304. MNXR61744_i, EC 3.4.11.18
   H2O + a protein with N-terminal methionine <=> L-methionine zwitterion + a peptide  (intracellular)
   Genes: MetaCyc_GIW3_1902_MONOMER

305. MNXR63596_i, EC 1.8.4.11
   thioredoxin + a protein-L-methionine-(S)-S-oxide <=> thioredoxin disulfide + H2O + L-methionine zwitterion  (intracellular)
   Genes: MetaCyc_GIW3_4232_MONOMER or MetaCyc_GIW3_818_MONOMER or MetaCyc_GIW3_1412_MONOMER

306. O-acetyl-L-homoserine:methanethiol 3-amino-3-carboxypropyltransferase (MNXR585_i), EC 2.5.1.49, 4.2.99.10
   H(+) + acetate + L-methionine zwitterion <=> methanethiol + O-acetyl-L-homoserine zwitterion  (intracellular)
   Genes: MetaCyc_GIW3_5045_MONOMER or MetaCyc_GIW3_1262_MONOMER
   KEGG R00651

307. RXN-14007
   1-methylthio-xylulose 5-phosphate: C6H11O7PS + 2 H(+) <=> 1-deoxy-D-xylulose 5-phosphate(2-) + methanethiol  (intracellular)

308. R07464 (MNXR17318_i)
   4-methyl-5-(2-phosphonatooxyethyl)thiazole(2-) <=> C15815 + 1-deoxy-D-xylulose 5-phosphate(2-) + L-tyrosine zwitterion  (intracellular)
   Genes: Reut_A0208
   KEGG R07464

309. R07465 (MNXR17319_i)
   2-iminoacetate + C15815 + L-tyrosine zwitterion <=> 4-methyl-5-(2-phosphonatooxyethyl)thiazole(2-)  (intracellular)
   Genes: Reut_A0208
   KEGG R07465

310. MNXR24802_i, EC 2.8.1.10
   2-iminoacetate + 1-deoxy-D-xylulose 5-phosphate(2-) + a thiocarboxy-adenylated-[ThiS-Protein] <=> a ThiS sulfur-carrier protein + 2 H2O + (R,Z)- 2-(2-carboxy-4-methylthiazol-5(2H)-ylidene)ethyl phosphate  (intracellular)
   Genes: MetaCyc_GIW3_208_MONOMER

311. MNXR24017_i, EC 2.7.7.73
   diphosphate(3-) + a carboxy-adenylated-[ThiS sulfur-carrier protein] <=> a ThiS sulfur-carrier protein + ATP  (intracellular)

312. MNXR62641_i, EC 2.5.1.3
   2 H(+) + 2-Methyl-4-amino-5-hydroxymethylpyrimidine diphosphate + (R,Z)- 2-(2-carboxy-4-methylthiazol-5(2H)-ylidene)ethyl phosphate <=> diphosphate(3-) + CO(2) + thiamine(1+) monophosphate(2-)  (intracellular)
   Genes: MetaCyc_GIW3_209_MONOMER

313. MNXR62640_i, EC 2.5.1.3
   2 H(+) + 2-Methyl-4-amino-5-hydroxymethylpyrimidine diphosphate + 2-(2-carboxy-4-methylthiazol-5-yl)ethyl phosphate <=> diphosphate(3-) + CO(2) + thiamine(1+) monophosphate(2-)  (intracellular)
   Genes: MetaCyc_GIW3_209_MONOMER

314. R03758 (MNXR731_i), EC 1.1.1.103
   2 H(+) + L-2-amino-3-oxobutanoate <=> ammonioacetone + CO(2)  (intracellular)
   KEGG R03758

315. MNXR36702_i, EC 1.14.11.2
   CO(2) + succinate(2-) + a [procollagen] trans 4-hyroxy-L-proline <=> 2-oxoglutarate + dioxygen + procollagen L-proline  (intracellular)
   Genes: MetaCyc_GIW3_2997_MONOMER

316. MNXR3069_i, EC 1.1.1.42
   D-threo-isocitrate(3-) + NADP(+) <=> CO(2) + 2-oxoglutarate + NADPH  (intracellular)
   Genes: MetaCyc_GIW3_4277_MONOMER or MetaCyc_GIW3_2803_MONOMER

317. MNXR61480_i, EC 1.2.7.3
   CO(2) + 2 reduced ferredoxin + succinyl-CoA <=> CoA + 2 oxidized ferredoxin + 2-oxoglutarate  (intracellular)

318. MNXR62712_i, EC 2.6.1.-
   H(+) + 2-oxoglutarate + an aminated amine donor <=> L-glutamate + a deaminated amine donor  (intracellular)

319. MNXR61606_i, EC 2.6.1.57
   2-oxoglutarate + aromatic amino acid <=> L-glutamate + an aromatic oxo-acid  (intracellular)
   Genes: MetaCyc_GIW3_4579_MONOMER or MetaCyc_GIW3_1058_MONOMER

320. MNXR37935_i, EC 6.3.2.17
   a 5,10-methylene-tetrahydrofolate + ATP + L-glutamate <=> a 5,10-methylene-tetrahydrofolate + ADP + phosphate  (intracellular)
   Genes: MetaCyc_GIW3_2341_MONOMER

321. MNXR37110_i, EC 6.3.2.17
   ATP + an N10-formyl-tetrahydrofolate + L-glutamate <=> ADP + an N10-formyl-tetrahydrofolate + phosphate  (intracellular)
   Genes: MetaCyc_GIW3_2341_MONOMER

322. MNXR22733_i, EC 3.5.4.9
   5,10-methenyl-tetrahydropteroyl-[γ-Glu](n) + H2O <=> an N10-formyl-tetrahydrofolate  (intracellular)
   Genes: MetaCyc_GIW3_1312_MONOMER

323. MNXR37108_i, EC 6.3.2.17
   a tetrahydrofolate-glutamate + ATP + L-glutamate <=> a tetrahydrofolate-glutamate + ADP + phosphate  (intracellular)
   Genes: MetaCyc_GIW3_2341_MONOMER

324. dTDP-4-amino-4,6-dideoxy-D-galactose:2-oxoglutarate aminotransferase (MNXR33700_i), EC 2.6.1.-, 2.6.1.59
   dTDP-4-amino-4,6-dideoxy-D-galactose + 2-oxoglutarate <=> dTDP-4-dehydro-6-deoxy-alpha-D-glucose + L-glutamate  (intracellular)
   KEGG R04438

325. MNXR62060_i, EC 1.14.11.16
   CO(2) + succinate(2-) + peptide-3-hydroxy-L-aspartate <=> a [protein]-L-aspartate + 2-oxoglutarate + dioxygen  (intracellular)
   Genes: MetaCyc_GIW3_2504_MONOMER

326. MNXR19607_i, EC 1.2.4.2
   2 H(+) + a [2-oxoglutarate dehydrogenase E2 protein] N6-lipoyl-L-lysine + 2-oxoglutarate <=> a [2-oxoglutarate dehydrogenase E2 protein] N6-S-succinyldihydrolipoyl-L-lysine + CO(2)  (intracellular)
   Genes: MetaCyc_GIW3_4557_MONOMER or MetaCyc_GIW3_2069_MONOMER

327. MNXR63852_i, EC 2.3.1.61
   H(+) + a [2-oxoglutarate dehydrogenase E2 protein] N6-dihydrolipoyl-L-lysine + succinyl-CoA <=> CoA + a [2-oxoglutarate dehydrogenase E2 protein] N6-S-succinyldihydrolipoyl-L-lysine  (intracellular)
   Genes: MetaCyc_GIW3_2068_MONOMER

328. MNXR11510_i, EC 6.3.4.6
   2 H(+) + urea-1-carboxylate + ADP + phosphate <=> urea + CO(2) + H2O + ATP  (intracellular)
   Genes: MetaCyc_GIW3_4959_MONOMER

329. MNXR24053_i
   CO(2) + Cl(-) + protoanemonin <=> (2-chloro-5-oxo-2,5-dihydro-2-furyl)acetate  (intracellular)
   Genes: MetaCyc_GIW3_4476_MONOMER

330. MNXR13050_i
   H2O + (2-chloro-5-oxo-2,5-dihydro-2-furyl)acetate <=> 2 H(+) + Cl(-) + maleylacetate  (intracellular)

331. MNXR20884_i
   H(+) + 2-oxo-2H-pyran-4,6-dicarboxylate + Cl(-) <=> 6-chloro-2-hydroxy-4-carboxymuconate-6-semialdehyde  (intracellular)

332. MNXR20883_i, EC 1.13.11.8
   H(+) + 6-chloro-2-hydroxy-4-carboxymuconate-6-semialdehyde <=> dioxygen + 5-chloroprotocatechuate  (intracellular)
   Genes: MetaCyc_GIW3_4860_MONOMER or MetaCyc_GIW3_5861_MONOMER

333. MNXR61452_i, EC 1.13.11.16
   H(+) + (2Z,4E)-2-hydroxy-6-oxonona-2,4-diene-1,9-dioate <=> dioxygen + 3-(2,3-dihydroxyphenyl)propanoate  (intracellular)
   Genes: MetaCyc_GIW3_272_MONOMER

334. MNXR26459_i, EC 1.17.3.2
   H(+) + urate + hydrogen peroxide <=> 9H-xanthine + H2O + dioxygen  (intracellular)
   Genes: MetaCyc_GIW3_2466_MONOMER

335. MNXR62642_i, EC 1.17.3.2
   H2O + A + 2 dioxygen <=> 2 H(+) + 2 superoxide + a primary alcohol  (intracellular)
   Genes: MetaCyc_GIW3_2466_MONOMER

336. phosphate-monoester phosphohydrolase (MNXR56440_i), EC 3.1.3.1, 3.1.3.2
   a primary alcohol + phosphate <=> phosphate monoester (0) + H2O  (intracellular)
   Genes: MetaCyc_GIW3_2941_MONOMER or MetaCyc_GIW3_4614_MONOMER
   KEGG R00626

337. Glycerophosphodiester glycerophosphohydrolase (MNXR59196_i), EC 3.1.4.46
   H2O + glycerol 1-phosphodiester <=> H(+) + sn-glycerol 3-phosphate(2-) + a primary alcohol  (intracellular)
   Genes: MetaCyc_GIW3_488_MONOMER or MetaCyc_GIW3_2070_MONOMER
   KEGG R00857

338. RXN-13805
   hexadecanedioyl-CoA: C37H60N7O19P3S + sn-glycerol 3-phosphate(2-) <=> CoA + 1-C16:0-DCA-2-LPA: C19H35O9P  (intracellular)
   Genes: MetaCyc_GIW3_579_MONOMER or MetaCyc_GIW3_2304_MONOMER

339. acyl-ACP:sn-glycerol-3-phosphate 1-O-acyltransferase (MNXR61130_i), EC 2.3.1.15
   sn-glycerol 3-phosphate(2-) + acyl-[acyl-carrier protein] <=> 1-acyl-sn-glycerol 3-phosphate + holo-[acyl-carrier protein]  (intracellular)
   Genes: MetaCyc_GIW3_579_MONOMER or MetaCyc_GIW3_2304_MONOMER
   KEGG R09380

340. acyl-ACP:1-acyl-sn-glycerol-3-phosphate 2-O-acyltransferase (MNXR61131_i), EC 2.3.1.51
   a 1,2-diacylglycerol-3-phosphate + holo-[acyl-carrier protein] <=> 1-acyl-sn-glycerol 3-phosphate + acyl-[acyl-carrier protein]  (intracellular)
   KEGG R09381

341. MNXR61508_i, EC 2.3.1.41
   CO(2) + a 3-oxoacyl-[acp] + holo-[acyl-carrier protein] <=> a malonyl-[acp] + acyl-[acyl-carrier protein]  (intracellular)
   Genes: MetaCyc_GIW3_4001_MONOMER or MetaCyc_GIW3_2299_MONOMER or MetaCyc_GIW3_2303_MONOMER

342. MNXR64020_i, EC 2.3.1.41
   a cis-delta11-3-oxo-C30:1-[acp] + CO(2) + holo-[acyl-carrier protein] <=> a cis-delta9-C28:1-[acp] + a malonyl-[acp]  (intracellular)
   Genes: MetaCyc_GIW3_4001_MONOMER or MetaCyc_GIW3_2299_MONOMER or MetaCyc_GIW3_2303_MONOMER

343. MNXR64045_i, EC 2.3.1.41
   a cis-delta5-C24:1-[acp] + a malonyl-[acp] <=> a cis-delta7-3-oxo-C26:1-[acp] + CO(2) + holo-[acyl-carrier protein]  (intracellular)
   Genes: MetaCyc_GIW3_4001_MONOMER or MetaCyc_GIW3_2299_MONOMER or MetaCyc_GIW3_2303_MONOMER

344. MNXR64052_i, EC 1.1.1.100
   H(+) + a cis-delta7-3-oxo-C26:1-[acp] + NADPH <=> a cis-delta7-3-hydroxyC26:1-[acp] + NADP(+)  (intracellular)

345. MNXR62581_i, EC 1.6.5.2
   H(+) + plastoquinone-9 + NADPH <=> plastoquinol-9 + NADP(+)  (intracellular)

346. MNXR26753_i, EC 1.10.3.9
   2 plastoquinol-9 + dioxygen <=> 2 plastoquinone-9 + 2 H2O + 4 hnu  (intracellular)

347. Plastoquinol:oxidized-plastocyanin oxidoreductase (MNXR60778_i), EC 1.10.9.1, 1.10.99.1
   2 H(+) + plastoquinol-9 + 2 an oxidized plastocyanin <=> 4 H(+) + plastoquinone-9 + 2 a reduced plastocyanin  (intracellular)
   KEGG R08409

348. plastocyanin:ferredoxin oxidoreductase (light-dependent) (MNXR61180_i), EC 1.97.1.12
   reduced ferredoxin + an oxidized plastocyanin <=> oxidized ferredoxin + hnu + a reduced plastocyanin  (intracellular)
   Genes: MetaCyc_GIW3_3648_MONOMER or MetaCyc_GIW3_3839_MONOMER or MetaCyc_GIW3_4417_MONOMER or MetaCyc_GIW3_4873_MONOMER or MetaCyc_GIW3_4890_MONOMER or MetaCyc_GIW3_5759_MONOMER or MetaCyc_GIW3_5770_MONOMER or MetaCyc_GIW3_5847_MONOMER or MetaCyc_GIW3_5916_MONOMER or MetaCyc_GIW3_1563_MONOMER or MetaCyc_GIW3_1721_MONOMER
   KEGG R09542